quercetin glycoside biosynthesis (Arabidopsis)

Organism: Zea mays B73
Source: MaizeGDB_E2P2_B73 E2P2 pathway table (computationally predicted pathway/genome database)

Reactions in order:
1. quercetin + UDP-α-D-glucose => quercetin 7-O-glucoside + UDP + H+ (EC 2.4.1.237; RXN-8264)
   no enzyme is linked to this step in the database
2. quercetin + UDP-α-D-glucose => UDP + quercetin-3-O-β-D-glucoside + H+ (EC 2.4.1.91; RXN1F-462)
   enzyme: flavonol 3-O-glucosyltransferase, encoded by Zm00001eb057740, Zm00001eb057790, Zm00001eb068370, Zm00001eb076850, Zm00001eb098300, Zm00001eb098940, Zm00001eb098950, Zm00001eb199260, Zm00001eb214570, Zm00001eb244710, Zm00001eb245850, Zm00001eb245860, Zm00001eb248110, Zm00001eb259640, Zm00001eb310200, Zm00001eb386060, Zm00001eb386070, Zm00001eb386120, Zm00001eb432320, Zm00001eb432740
3. quercetin-3-O-β-D-glucoside + UDP-α-D-glucose => quercetin-3-gentiobioside + UDP (EC 2.4.1; RXN-13797)
   no enzyme is linked to this step in the database
4. quercetin-3-gentiobioside + UDP-β-L-rhamnose => quercetin 3-O-gentiobioside-7-O-rhamnoside + UDP + H+ (EC 2.4.1; RXN-14012)
   no enzyme is linked to this step in the database
5. quercetin-3-O-β-D-glucoside + UDP-α-D-glucose => quercetin 3-O-sophoroside + UDP (EC 2.4.1.239; RXN-14000)
   no enzyme is linked to this step in the database
   follows step 2
6. quercetin 3-O-sophoroside + UDP-β-L-rhamnose => quercetin 3-O-rhamnosyl(1->2)glucoside-7-O-rhamnoside + UDP + H+ (EC 2.4.1; RXN-14011)
   no enzyme is linked to this step in the database
7. quercetin-3-O-β-D-glucoside + UDP-β-L-rhamnose => quercetin-3-O-glucoside-7-O-rhamnoside + UDP (EC 2.4.1; RXNQT-4161)
   no enzyme is linked to this step in the database
   follows step 2
8. quercetin + UDP-β-L-rhamnose => H+ + quercetin 3-O-rhamnoside + UDP (EC 2.4.1; RXN-8267)
   no enzyme is linked to this step in the database
   follows step 1
9. quercetin 3-O-rhamnoside + UDP-β-L-rhamnose => quercetin-3-rhamnoside-7-rhamnoside + UDP + H+ (EC 2.4.1; RXNQT-4162)
   no enzyme is linked to this step in the database
10. UDP-α-D-glucose + quercetin-3-O-β-D-glucoside => quercetin 3,7-O-diglucoside + UDP (EC 2.4.1; RXN-8271)
   no enzyme is linked to this step in the database
   follows step 2
11. UDP-α-D-glucose + quercetin 3-O-rhamnoside => quercetin 3-O-rhamnoside-7-O-glucoside + UDP (EC 2.4.1; RXN-8268)
   no enzyme is linked to this step in the database
   follows step 8
12. UDP-α-D-glucose + quercetin-3-O-β-D-glucoside => quercetin 3,5-O-diglucoside + UDP (EC 2.4.1; RXN-8265)
   no enzyme is linked to this step in the database
   follows step 2

Genes (20): Zm00001eb057740, Zm00001eb057790, Zm00001eb068370, Zm00001eb076850, Zm00001eb098300, Zm00001eb098940, Zm00001eb098950, Zm00001eb199260, Zm00001eb214570, Zm00001eb244710, Zm00001eb245850, Zm00001eb245860, Zm00001eb248110, Zm00001eb259640, Zm00001eb310200, Zm00001eb386060, Zm00001eb386070, Zm00001eb386120, Zm00001eb432320, Zm00001eb432740

Identifier: PWY-5321
Pathway class: Flavonol Biosynthesis
Linked pathways: quercetin -> flavonol biosynthesis
Evidence in the reference record: experimental
References: PMID 17314094, 16794327, 12900416, 14697269, 16214386, 11960739, 16395586, 8528278, 9112784, 16939316, 10514319, 16097445, 16176136

Summary (from the reference record of this pathway):
General background: Flavonols such as quercetin and its glycosidic derivatives (this pathway) and kaempferol/kaempferol glycoside (compare kaempferol glycoside biosynthesis (Arabidopsis)) are the major flavonoids found in Arabidopsis thaliana [PMID 10514319] [PMID 16939316]. Metabolic mutants of Arabidopsis were found to express a different profile of flavonols emphasizing the value of metabolic profiling for the exploration of the underlying pathways. The occurrence of the two main flavonols kaempferol and quercetin is predominant in different tissues. Quercetin appears to be the main flavonoid in seeds and kaempferol is more prominent in flowers of Arabidopsis [PMID 9112784] [PMID 8528278]. Beside the glycosylated monomeric flavonols, dimers and oligomers of flavonols have been identified in Arabidopsis which again accumulate in a spatially and temporally controlled manner that is dependent of seed development and maturation of seeds [PMID 16395586]. The biological function of flavonoids including flavonols such as UV-protection, defense and resistance against biological and non-biological agents and interacting with plant hormones [PMID 11960739] has been investigated in depth. However, flavonols also have a significant impact on human health as that they are an important component of the daily diet. Flavonols are involved in the prevention of cancer and cardiovascular diseases that have attracted researchers to reveal the causal molecular principles [PMID 16176136] [PMID 16097445]. About the pathway: Glycosylation is one of the most widespread modifications of plant secondary metabolites that can alter properties and functions of the modified compound. 120 putative UDP-glucose: glycosyltransferases alone have been predicted from the genome of Arabidopsis but for only a few their molecular function has been verified experimentally [PMID 16214386]. The metabolic steps that generate glycosides of quercetin are catalyzed by enzymes that express broader substrate specificity and usually accept kaempferol and/or isorhamnetin to a comparable degree. In general, flavonols are preferred over flavones and flavanones [PMID 14697269] [PMID 12900416] matching the flavonoid composition found in Arabidopsis. The glycosyltransferases acting in Arabidopsis thaliana have been demonstrated to preferentially transport sugars to the 3-OH and 7-OH position of the C and the A-ring of the flavonol, respectively. The enzymes catalyzing the 3-O and 7-O-glucosylation have been purified from Arabidopsis [PMID 16794327] [PMID 14697269]. Quercetin and kaempferol-3-rhamnoside [PMID 12900416] as well as their 7-O-rhamnosylated derivatives [PMID 17314094] are the most abundant flavonols reported and the corresponding enzymes have been purified and characterized via functional genomic approaches just recently. The quercetin biosynthesis as displayed reflects the currently known enzymatic steps and the results of metabolic profiling [PMID 16939316] [PMID 16395586] but some of the enzymes catalyzing the formation of e.g. quercetin-3,5-diglucoside remain to be characterized.
